Alanine and Aspartate Metabolism in Pseudoruegeria marinistellae SF 16
Subsystem of EMBL GEMs Pseudoruegeria marinistellae SF 16, a genome-scale metabolic model of Pseudoruegeria marinistellae SF 16. It holds 5 reactions and 11 genes.
The model file names no subsystems; reactions are grouped by the subsystem or pathway that their identifiers have in BiGG, VMH, KEGG or MetaCyc, so a group may be only a fragment of its pathway.

- L-Alanine <=> D-Alanine in the cytosol. Alanine racemase (EC 5.1.1.1), encoded by WP_068112560.1.
- 2-Oxoglutarate + L-Alanine <=> L-Glutamate + Pyruvate in the cytosol. L-alanine transaminase (EC 2.6.1.2), encoded by WP_078059113.1.
- 2-Oxoglutarate + L-Aspartate <=> L-Glutamate + Oxaloacetate in the cytosol. Aspartate transaminase (EC 2.6.1.1), encoded by WP_068111779.1 or WP_068113418.1 or WP_068115459.1 or WP_068116243.1 or WP_068116688.1.
- L-Aspartate + ATP + L-Glutamine + H2O => AMP + L-Asparagine + L-Glutamate + H+ + Diphosphate in the cytosol. Asparagine synthase (glutamine-hydrolysing) (EC 6.3.5.4), encoded by WP_068109219.1 or WP_068112705.1.
- L-Aspartate + H2O + O2 => Hydrogen peroxide + Ammonium + Oxaloacetate in the cytosol. L-aspartate oxidase (EC 1.4.3.2), encoded by WP_068111734.1 or WP_068118914.1.

Genes: WP_068112560.1, WP_078059113.1, WP_068109219.1, WP_068112705.1, WP_068111734.1, WP_068118914.1, WP_068111779.1, WP_068113418.1, WP_068115459.1, WP_068116243.1, WP_068116688.1